Pyridoxine 5'-phosphate biosynthesis in Rhodococcoides kyotonense

Class: Cofactor biosynthesis. Proteins placed by automatic annotation (unreviewed entries).

Sub-pathway: pyridoxine 5'-phosphate from D-erythrose 4-phosphate
Step 3 of 5: phosphoserine transaminase (EC 2.6.1.52). Genes: serC (SAMN05421642_102291, A0A239EAL4)
  O-phospho-L-serine + 2-oxoglutarate = 3-phosphooxypyruvate + L-glutamate [RHEA:14329]
  4-(phosphooxy)-L-threonine + 2-oxoglutarate = (R)-3-hydroxy-2-oxo-4-phosphooxybutanoate + L-glutamate [RHEA:16573]
Step 3 of 5: phosphoserine transaminase (EC 2.6.1.52). Genes: serC (A3K89_03640, A0A177YG80)
  4-(phosphooxy)-L-threonine + 2-oxoglutarate = (R)-3-hydroxy-2-oxo-4-phosphooxybutanoate + L-glutamate [RHEA:16573]
  O-phospho-L-serine + 2-oxoglutarate = 3-phosphooxypyruvate + L-glutamate [RHEA:14329]
